Organism: Cohnella herbarum. Proteins placed by automatic annotation (unreviewed entries).

Sub-pathway: 2-oxobutanoate from L-threonine
Step 1 of 1: threonine ammonia-lyase (EC 4.3.1.19). Genes: ilvA (HH215_28640, A0A7Z2ZP41)
  L-threonine = 2-oxobutanoate + NH4(+) [RHEA:22108]

Sub-pathway: 2-oxobutanoate from pyruvate
Step 1 of 3: (R)-citramalate synthase (EC 2.3.3.21). Genes: HH215_00860 (A0A7Z2VF26)
  pyruvate + acetyl-CoA + H2O = (3R)-citramalate + CoA + H(+) [RHEA:19045]

Sub-pathway: L-isoleucine from 2-oxobutanoate
Step 1 of 4: acetolactate synthase (EC 2.2.1.6). Genes: ilvN (HH215_19585, A0A7Z2VLA9), ilvB (HH215_19580, A0A7Z2VLC7), ilvN (HH215_32935, A0A7Z2VQC5), ilvB (HH215_32930, A0A7Z2VR27)
  2 pyruvate + H(+) = (2S)-2-acetolactate + CO2 [RHEA:25249]
Step 2 of 4: ketol-acid reductoisomerase (NADP(+)) (EC 1.1.1.86); ketol-acid reductoisomerase [NAD(P)(+)] (EC 1.1.1.383). Genes: ilvC (HH215_32940, A0A7Z2ZPT1)
  (2R)-2,3-dihydroxy-3-methylbutanoate + NADP(+) = (2S)-2-acetolactate + NADPH + H(+) [RHEA:22068]
  (2R,3R)-2,3-dihydroxy-3-methylpentanoate + NADP(+) = (S)-2-ethyl-2-hydroxy-3-oxobutanoate + NADPH + H(+) [RHEA:13493]
Step 3 of 4: dihydroxy-acid dehydratase (EC 4.2.1.9). Genes: ilvD (HH215_11380, A0A7Z2VS19)
  (2R,3R)-2,3-dihydroxy-3-methylpentanoate = (S)-3-methyl-2-oxopentanoate + H2O [RHEA:27694]
  (2R)-2,3-dihydroxy-3-methylbutanoate = 3-methyl-2-oxobutanoate + H2O [RHEA:24809]
Step 4 of 4: branched-chain-amino-acid transaminase (EC 2.6.1.42). Genes: HH215_21435 (A0A7Z2ZMX8)
  L-isoleucine + 2-oxoglutarate = (S)-3-methyl-2-oxopentanoate + L-glutamate [RHEA:24801]
  L-valine + 2-oxoglutarate = 3-methyl-2-oxobutanoate + L-glutamate [RHEA:24813]
  L-leucine + 2-oxoglutarate = 4-methyl-2-oxopentanoate + L-glutamate [RHEA:18321]

Pathway: L-isoleucine biosynthesis (amino-acid biosynthesis) in Cohnella herbarum.
